Organism: Pan paniscus
Source: Rat Genome Database Pathway Ontology annotations
Evidence codes: ISO sequence orthology

Genes annotated directly (1):
- P2RY12 (purinergic receptor P2Y12): ISO from SMPDB

Pathway: ticlopidine pharmacokinetics pathway
The pathway of processing - absorption, distribution, metabolism or elimination - of ticlopidine, a platelet aggregation inhibitor. Genetic variations can result in changes in the availability of the drug.
Identifier: PW:0001732
Parent terms: is a ticlopidine drug pathway
